Pyruvate fermentation to lactate in Trichinella nelsoni

Class: Fermentation. Proteins placed by automatic annotation (unreviewed entries).

Sub-pathway: (S)-lactate from pyruvate
Step 1 of 1: L-lactate dehydrogenase (EC 1.1.1.27). Genes: ldh-1 (T07_8262, A0A0V0SBV7)
  (S)-lactate + NAD(+) = pyruvate + NADH + H(+) [RHEA:23444]
